L-methionine biosynthesis via de novo pathway in Brevundimonas viscosa

Class: Amino-acid biosynthesis. Proteins placed by automatic annotation (unreviewed entries).

Sub-pathway: L-homoserine from L-aspartate
Step 1 of 3: aspartate kinase (EC 2.7.2.4). Genes: SAMN05192570_0984 (A0A1I6PAG6)
  L-aspartate + ATP = 4-phospho-L-aspartate + ADP [RHEA:23776]
Step 2 of 3: aspartate-semialdehyde dehydrogenase (EC 1.2.1.11). Genes: asd (SAMN05192570_0862, A0A1I6P640)
  L-aspartate 4-semialdehyde + phosphate + NADP(+) = 4-phospho-L-aspartate + NADPH + H(+) [RHEA:24284]

Sub-pathway: L-methionine from L-homocysteine (MetH route)
Step 1 of 1: methionine synthase (EC 2.1.1.13). Genes: SAMN05192570_2803 (A0A1I6SYV1)
  (6S)-5-methyl-5,6,7,8-tetrahydrofolate + L-homocysteine = (6S)-5,6,7,8-tetrahydrofolate + L-methionine [RHEA:11172]
